Protoporphyrin-IX biosynthesis in Novacetimonas cocois

Class: Porphyrin-containing compound metabolism. Proteins placed by automatic annotation (unreviewed entries).

Sub-pathway: 5-aminolevulinate from glycine
Step 1 of 1: 5-aminolevulinate synthase (EC 2.3.1.37). Genes: hemA (NJLHNGOC_08025, A0A365YW24)
  succinyl-CoA + glycine + H(+) = 5-aminolevulinate + CO2 + CoA [RHEA:12921]

Sub-pathway: coproporphyrinogen-III from 5-aminolevulinate
Step 1 of 4: porphobilinogen synthase (EC 4.2.1.24). Genes: NJLHNGOC_14345 (A0A365YSS8)
  2 5-aminolevulinate = porphobilinogen + 2 H2O + H(+) [RHEA:24064]
Step 2 of 4: hydroxymethylbilane synthase (EC 2.5.1.61). Genes: hemC (NJLHNGOC_02555, A0A365Z037)
  4 porphobilinogen + H2O = hydroxymethylbilane + 4 NH4(+) [RHEA:13185]
Step 4 of 4: uroporphyrinogen decarboxylase (EC 4.1.1.37). Genes: hemE (NJLHNGOC_12165, A0A365YSU0)
  uroporphyrinogen III + 4 H(+) = coproporphyrinogen III + 4 CO2 [RHEA:19865]

Sub-pathway: protoporphyrinogen-IX from coproporphyrinogen-III (AdoMet route)
Step 1 of 1: coproporphyrinogen dehydrogenase (EC 1.3.98.3). Genes: hemN (NJLHNGOC_12060, A0A365YU84)
  coproporphyrinogen III + 2 S-adenosyl-L-methionine = protoporphyrinogen IX + 2 5'-deoxyadenosine + 2 L-methionine + 2 CO2 [RHEA:15425]

Sub-pathway: protoporphyrinogen-IX from coproporphyrinogen-III (O2 route)
Step 1 of 1: coproporphyrinogen oxidase (EC 1.3.3.3). Genes: hemF (NJLHNGOC_02510, A0A365Z241)
  coproporphyrinogen III + O2 + 2 H(+) = protoporphyrinogen IX + 2 CO2 + 2 H2O [RHEA:18257]

Sub-pathway: protoporphyrin-IX from protoporphyrinogen-IX
Step 1 of 1. Genes: hemJ (NJLHNGOC_12175, A0A365YSU7)
  protoporphyrinogen IX + 3 A = protoporphyrin IX + 3 AH2 [RHEA:62000]
